Organism: Morganella morganii subsp. morganii KT. Proteins placed by automatic annotation (unreviewed entries).

Sub-pathway: S-adenosyl-L-methionine from L-methionine
Step 1 of 1: methionine adenosyltransferase (EC 2.5.1.6). Genes: metK (MU9_3096, J7SK01)
  L-methionine + ATP + H2O = S-adenosyl-L-methionine + phosphate + diphosphate [RHEA:21080]

Pathway: S-adenosyl-L-methionine biosynthesis (amino-acid biosynthesis) in Morganella morganii subsp. morganii KT.
